Gut microbiome atlas model msp_1135: Riboflavin metabolism
Organism: unclassified Clostridiales 2 (metagenomic species pangenome msp_1135)
3 reactions.
The model file names no subsystems; reactions are grouped by the subsystem or pathway that their identifiers have in BiGG, VMH, KEGG or MetaCyc, so a group may be only a fragment of its pathway.

1. ATP:riboflavin 5'-phosphotransferase, EC 2.7.1.26
   ATP + Riboflavin → ADP + FMN  (cytosol)

2. ATP:FMN adenylyltransferase, EC 2.7.7.2
   ATP + FMN → PPi + FAD  (cytosol)

3. pyrimidine phosphatase, EC 3.1.3.-
   H2O + 5-Amino-6--5-phosphoribitylaminouracil → Phosphate + H+ + 4--1-D-Ribitylamino-5-aminouracil  (cytosol)